(R)-pantothenate biosynthesis in Pseudomonas reinekei

Class: Cofactor biosynthesis. Proteins placed by automatic annotation (unreviewed entries).

Sub-pathway: (R)-pantoate from 3-methyl-2-oxobutanoate
Step 1 of 2: 3-methyl-2-oxobutanoate hydroxymethyltransferase (EC 2.1.2.11). Genes: panB (BVK86_28185, A0A1H0RD81)
  (6R)-5,10-methylene-5,6,7,8-tetrahydrofolate + 3-methyl-2-oxobutanoate + H2O = 2-dehydropantoate + (6S)-5,6,7,8-tetrahydrofolate [RHEA:11824]
Step 2 of 2: 2-dehydropantoate 2-reductase (EC 1.1.1.169). Genes: BVK86_08865 (A0A1H0IPB0), BVK86_27095 (A0A1H0JLX4), BVK86_05430 (A0A1H0S2P4)
  (R)-pantoate + NADP(+) = 2-dehydropantoate + NADPH + H(+) [RHEA:16233]

Sub-pathway: (R)-pantothenate from (R)-pantoate and beta-alanine
Step 1 of 1: pantoate--beta-alanine ligase (AMP-forming) (EC 6.3.2.1). Genes: panC (BVK86_28180, A0A1H0REH5)
  (R)-pantoate + beta-alanine + ATP = (R)-pantothenate + AMP + diphosphate + H(+) [RHEA:10912]
